DUMP biosynthesis in Oxylabes madagascariensis

Class: Pyrimidine metabolism. Proteins placed by automatic annotation (unreviewed entries).

Sub-pathway: dUMP from dCTP (dUTP route)
Step 2 of 2: dUTP diphosphatase (EC 3.6.1.23). Genes: Dut (OXYMAD_R04066, A0A7L2QVV2)
  dUTP + H2O = dUMP + diphosphate + H(+) [RHEA:10248]
